EMBL GEMs Owenweeksia hongkongensis DSM 17368: NAD Metabolism
Organism: Owenweeksia hongkongensis DSM 17368
6 reactions and 4 genes.
The model file names no subsystems; reactions are grouped by the subsystem or pathway that their identifiers have in BiGG, VMH, KEGG or MetaCyc, so a group may be only a fragment of its pathway.

- ATP + Deamino-NAD+ + L-Glutamine + H2O → AMP + L-Glutamate + H+ + Nicotinamide adenine dinucleotide + Diphosphate in the cytosol. Nicotinate-mononucleotide adenylyltransferase (EC 6.3.5.1), encoded by WP_014203147.1.
- H2O + NMN → Phosphate + N Ribosylnicotinamide C11H15N2O5 in the cytosol. Nicotinamide ribonucleotide phosphohydrolase (EC 3.1.3.5), encoded by WP_014201811.1 or WP_041627934.1.
- Phosphate + N Ribosylnicotinamide C11H15N2O5 ⇌ H+ + Nicotinamide + Alpha-D-Ribose 1-phosphate in the cytosol. Purine nucleoside phosphorylase (EC 2.4.2.1), encoded by WP_014202472.1.
- H+ + Nicotinate + Alpha-D-Ribose 1-phosphate → Phosphate + Nicotinate D-ribonucleoside in the cytosol. Nucleotide phosphatase (EC 2.4.2.1), encoded by WP_014202472.1.
- ATP + Nicotinate D-ribonucleoside → ADP + H+ + Nicotinate D-ribonucleotide in the cytosol. Nicotinate D-ribonucleotide synthase (ATP) (EC 2.7.1.173), encoded by WP_041627934.1.
- H2O + Nicotinate D-ribonucleotide → Phosphate + Nicotinate D-ribonucleoside in the cytosol. 5'-nucleotidase (EC 3.1.3.5), encoded by WP_014201811.1.

Genes: WP_014203147.1, WP_041627934.1, WP_014201811.1, WP_014202472.1